Pathway: Starch and sucrose metabolism - Mageeibacillus indolicus
KEGG pathway clo00500
Organism: Mageeibacillus indolicus (Prokaryotes > Bacteria > Clostridia > Mageeibacillus)
The steps and any description are KEGG's general ones. This genome's genes are matched to them by orthology.
Class: Metabolism > Carbohydrate metabolism

[Glycogen biosynthesis, glucose-1P => glycogen/starch (module M00854, complete in this genome)]
1) D-Glucose 1-phosphate => UDP-glucose. Reaction R00289. No gene is listed for this step.
2) UDP-glucose => Amylose. Reaction R00292. No gene is listed for this step.
3) From the substrate of step 1: D-Glucose 1-phosphate => ADP-glucose. ATP + D-Glucose 1-phosphate <=> Diphosphate + ADP-glucose (R00948, EC 2.7.7.27). Catalysed by glucose-1-phosphate adenylyltransferase: glgC (HMPREF0868_0786), glgD (HMPREF0868_0787).
4) ADP-glucose => Amylose. ADP-glucose + Amylose <=> ADP + Amylose (R02421, EC 2.4.1.21). Catalysed by starch synthase: glgA (HMPREF0868_0788).
5) Amylose <=> Starch (R02110, EC 2.4.1.18). Catalysed by 1,4-alpha-glucan branching enzyme: glgB (HMPREF0868_0785).

[Glycogen degradation, glycogen => glucose-6P (module M00855, complete in this genome)]
1) Starch => D-Glucose 1-phosphate. Starch + Orthophosphate <=> Amylose + D-Glucose 1-phosphate (R02111, EC 2.4.1.1). Catalysed by glycogen phosphorylase: glgP (HMPREF0868_0559); 4-alpha-glucanotransferase: malQ (HMPREF0868_1241); pullulanase: pulA (HMPREF0868_1598), pulA (HMPREF0868_0180).
2) D-Glucose 1-phosphate <=> D-Glucose 6-phosphate (R08639, EC 5.4.2.2). Catalysed by phosphoglucomutase: HMPREF0868_0620, HMPREF0868_0355.

[Further reactions]
beta-D-Glucose 1-phosphate <=> D-Glucose 6-phosphate (R11310, EC 5.4.2.6). Catalysed by beta-phosphoglucomutase: pgmB (HMPREF0868_0813).
D-Glucose 6-phosphate <=> D-Fructose 6-phosphate (R00771, EC 5.3.1.9). Catalysed by glucose-6-phosphate isomerase: pgi (HMPREF0868_0827).
Cellobiose => D-Glucose. Cellobiose + H2O <=> 2 D-Glucose (R00306, EC 3.2.1.21). Catalysed by beta-glucosidase: HMPREF0868_0311, HMPREF0868_0312.
Cellodextrin => Cellobiose + D-Glucose. Cellodextrin + (n-2) H2O <=> (n-2) D-Glucose + Cellobiose (R02887, EC 3.2.1.21). Catalysed by beta-glucosidase: HMPREF0868_0311, HMPREF0868_0312.
Starch <=> Dextrin + Maltose (R02112, EC 3.2.1.1). Catalysed by alpha-amylase: HMPREF0868_0185.
Maltose => D-Glucose + Amylose. Amylose + n D-Glucose <=> n Maltose (R05196, EC 2.4.1.25). Catalysed by 4-alpha-glucanotransferase: malQ.
Maltodextrin => Maltose. Maltodextrin + H2O <=> Maltose (R11262, EC 3.2.1.1). Catalysed by alpha-amylase: HMPREF0868_0185.
D-Fructose => D-Fructose 6-phosphate. ATP + D-Fructose <=> ADP + D-Fructose 6-phosphate (R00760, EC 2.7.1.4). Catalysed by fructokinase: HMPREF0868_0814.
beta-D-Glucoside => D-Glucose. beta-D-Glucoside + H2O <=> D-Glucose + ROH (R03527, EC 3.2.1.21). Catalysed by beta-glucosidase: HMPREF0868_0311, HMPREF0868_0312.

[Modules complete in this genome]
Glycogen degradation, glycogen => glucose-6P (M00855)
Glycogen biosynthesis, glucose-1P => glycogen/starch (M00854)
